MapMan bin: External stimuli response > damage
Species: Hordeum vulgare
Database: MapMan bin assignment (PLAZA 5.0)
Identifier: 26.8
Parent bin: External stimuli response
Child terms with annotated genes: External stimuli response > damage > Pep-elicitor peptide receptor kinase (PEPR) (2)

External stimuli response > damage > Pep-elicitor peptide receptor kinase (PEPR) (2):
- Horvu_MOREX_7H01G166500
- Horvu_MOREX_7H01G238200
